1,2-propanediol degradation in Roseinatronobacter monicus

Class: Polyol metabolism. Proteins placed by automatic annotation (unreviewed entries).

Member: acetate kinase (EC 2.7.2.1). Genes: ackA (BD293_1575, A0A543KCZ0)
  acetate + ATP = acetyl phosphate + ADP [RHEA:11352]
